Organism: Jeotgalibacillus salarius. Proteins placed by automatic annotation (unreviewed entries).

Sub-pathway: NH(3) and pyruvate from L-alanine
Step 1 of 1: alanine dehydrogenase (EC 1.4.1.1). Genes: ald (E2626_09650, A0A4Y8LDZ6)
  L-alanine + NAD(+) + H2O = pyruvate + NH4(+) + NADH + H(+) [RHEA:18405]

Pathway: L-alanine degradation via dehydrogenase pathway (amino-acid degradation) in Jeotgalibacillus salarius.
